A KEGG organism pathway
Organism: Verminephrobacter eiseniae (Prokaryotes > Bacteria > Betaproteobacteria > Verminephrobacter)
Projected from a reference pathway through KEGG orthologs, so not all of it need apply to this organism.

## Genes
* Veis_2379: DNA polymerase III, epsilon subunit [K02342; EC 2.7.7.7]
* Veis_4484: DNA polymerase III, alpha subunit [K02337; EC 2.7.7.7]
* Veis_0511: DNA polymerase III, subunits gamma and tau [K02343; EC 2.7.7.7]
* Veis_1006: DNA-directed DNA polymerase [K02341; EC 2.7.7.7]
* Veis_0964: DNA polymerase III, delta subunit [K02340; EC 2.7.7.7]
* Veis_4921: DNA polymerase III chi subunit, HolC [K02339; EC 2.7.7.7]
* Veis_0002: DNA polymerase III, beta subunit [K02338; EC 2.7.7.7]
* Veis_3725: DNA polymerase sliding clamp subunit-like protein [K02338; EC 2.7.7.7]
* Veis_0985: primary replicative DNA helicase [K02314; EC 5.6.2.3]
* Veis_0093: DNA primase [K02316; EC 2.7.7.101]
* Veis_0296: single-strand binding protein [K03111]
* Veis_3728: single-strand binding protein [K03111]
* Veis_0593: ribonuclease H [K03469; EC 3.1.26.4]
* Veis_1452: Ribonuclease H [K03470; EC 3.1.26.4]
* Veis_1841: DNA polymerase I [K02335; EC 2.7.7.7]
* Veis_4463: DNA ligase, NAD-dependent [K01972; EC 6.5.1.2]

This pathway is DNA replication - Verminephrobacter eiseniae.
KEGG pathway vei03030
Class: Genetic Information Processing > Replication and repair

A complex network of interacting proteins and enzymes is required for DNA replication. Generally, DNA replication follows a multistep enzymatic pathway. At the DNA replication fork, a DNA helicase (DnaB or MCM complex) precedes the DNA synthetic machinery and unwinds the duplex parental DNA in cooperation with the SSB or RPA. On the leading strand, replication occurs continuously in a 5 to 3 direction, whereas on the lagging strand, DNA replication occurs discontinuously by synthesis and joining of short Okazaki fragments. In prokaryotes, the leading strand replication apparatus consists of a DNA polymerase (pol III core), a sliding clamp (beta), and a clamp loader (gamma delta complex). The DNA primase (DnaG) is needed to form RNA primers. Normally, during replication of the lagging-strand DNA template, an RNA primer is removed either by an RNase H or by the 5 to 3 exonuclease activity of DNA pol I, and the DNA ligase joins the Okazaki fragments. In eukaryotes, three DNA polymerases (alpha, delta, and epsilon) have been identified. DNA primase forms a permanent complex with DNA polymerase alpha. PCNA and RFC function as a clamp and a clamp loader. FEN 1 and RNase H1 remove the RNA from the Okazaki fragments and DNA ligase I joins the DNA.
